# Glycine, serine and threonine metabolism - Mycolicibacterium insubricum
KEGG pathway mij00260
Organism: Mycolicibacterium insubricum (Prokaryotes > Bacteria > Actinomycetota > Mycolicibacterium)
Derived from the reference map by orthology, which does not show that the pathway is active here.
Class: Metabolism > Amino acid metabolism

Serine is derived from 3-phospho-D-glycerate, an intermediate of glycolysis, and glycine is derived from serine. Threonine is an essential amino acid, which animals cannot synthesize. In bacteria and plants, threonine is derived from aspartate.

Threonine biosynthesis, aspartate => homoserine => threonine (module M00018, complete in this genome)
(1) L-Aspartate => 4-Phospho-L-aspartate. ATP + L-Aspartate <=> ADP + 4-Phospho-L-aspartate (R00480, EC 2.7.2.4). Catalysed by aspartate kinase: ask (MINS_02990).
(2) 4-Phospho-L-aspartate => L-Aspartate 4-semialdehyde. L-Aspartate 4-semialdehyde + Orthophosphate + NADP+ <=> 4-Phospho-L-aspartate + NADPH + H+ (R02291, EC 1.2.1.11). Catalysed by aspartate-semialdehyde dehydrogenase: asd (MINS_02980).
(3) L-Aspartate 4-semialdehyde <=> L-Homoserine. L-Homoserine + NAD+ <=> L-Aspartate 4-semialdehyde + NADH + H+ (R01773, EC 1.1.1.3). Catalysed by homoserine dehydrogenase: MINS_36670. Alternatively: L-Homoserine + NADP+ <=> L-Aspartate 4-semialdehyde + NADPH + H+ (R01775, EC 1.1.1.3). Catalysed by homoserine dehydrogenase: MINS_36670.
(4) L-Homoserine => O-Phospho-L-homoserine. ATP + L-Homoserine <=> ADP + O-Phospho-L-homoserine (R01771, EC 2.7.1.39). Catalysed by homoserine kinase: thrB (MINS_36650).
(5) O-Phospho-L-homoserine => L-Threonine. O-Phospho-L-homoserine + H2O <=> L-Threonine + Orthophosphate (R01466, EC 4.2.3.1). Catalysed by threonine synthase: thrC (MINS_36660).

Serine biosynthesis, glycerate-3P => serine (module M00020, complete in this genome)
(1) 3-Phospho-D-glycerate <=> 3-Phosphonooxypyruvate. 3-Phospho-D-glycerate + NAD+ <=> 3-Phosphonooxypyruvate + NADH + H+ (R01513, EC 1.1.1.95). Catalysed by D-3-phosphoglycerate dehydrogenase / 2-oxoglutarate reductase: serA (MINS_19840).
(2) 3-Phosphonooxypyruvate <=> O-Phospho-L-serine. O-Phospho-L-serine + 2-Oxoglutarate <=> 3-Phosphonooxypyruvate + L-Glutamate (R04173, EC 2.6.1.52). Catalysed by phosphoserine aminotransferase: serC (MINS_40670).
(3) O-Phospho-L-serine => L-Serine. O-Phospho-L-serine + H2O <=> L-Serine + Orthophosphate (R00582, EC 3.1.3.3). Catalysed by phosphoserine phosphatase: serB (MINS_19310).

Glycine cleavage system (module M00621, complete in this genome)
(1) Glycine + Lipoylprotein <=> [Protein]-S8-aminomethyldihydrolipoyllysine + CO2 (R03425, EC 1.4.4.2). Catalysed by glycine cleavage system P protein (glycine dehydrogenase): gcvP (MINS_28240).
(2) [Protein]-S8-aminomethyldihydrolipoyllysine + Tetrahydrofolate <=> Dihydrolipoylprotein + 5,10-Methylenetetrahydrofolate + Ammonia (R04125, EC 2.1.2.10). Catalysed by glycine cleavage system T protein (aminomethyltransferase): gcvT (MINS_31850).
(3) Dihydrolipoylprotein => Lipoylprotein. Dihydrolipoylprotein + NAD+ <=> Lipoylprotein + NADH + H+ (R03815, EC 1.8.1.4). Catalysed by dihydrolipoyl dehydrogenase: lpdA (MINS_10850).
(4) From the substrate of step 2: Glycine + Tetrahydrofolate => Ammonia + 5,10-Methylenetetrahydrofolate. Glycine + Tetrahydrofolate + NAD+ <=> 5,10-Methylenetetrahydrofolate + Ammonia + CO2 + NADH + H+ (R01221, EC 1.4.1.27). Catalysed by glycine cleavage system P protein (glycine dehydrogenase): gcvP; dihydrolipoyl dehydrogenase: lpdA; glycine cleavage system T protein (aminomethyltransferase): gcvT; glycine cleavage system H protein: gcvH (MINS_28290).

Further reactions
* Glycine <=> L-Serine. 5,10-Methylenetetrahydrofolate + Glycine + H2O <=> Tetrahydrofolate + L-Serine (R00945, EC 2.1.2.1). Catalysed by glycine hydroxymethyltransferase: glyA (MINS_38560).
* L-Serine => Pyruvate. L-Serine <=> Pyruvate + Ammonia (R00220, EC 4.3.1.19). Catalysed by threonine dehydratase: ilvA (MINS_24930).
* L-Serine + L-Homocysteine => L-Cystathionine. L-Serine + L-Homocysteine <=> L-Cystathionine + H2O (R01290, EC 4.2.1.22). Catalysed by cystathionine beta-synthase: MINS_38760.
* Betaine aldehyde => Betaine. Betaine aldehyde + NAD+ + H2O <=> Betaine + NADH + 2 H+ (R02565, EC 1.2.1.8). Catalysed by betaine-aldehyde dehydrogenase: MINS_42700.
* Betaine aldehyde => Betaine. Betaine aldehyde + NADP+ + H2O <=> Betaine + NADPH + 2 H+ (R02566, EC 1.2.1.8). Catalysed by betaine-aldehyde dehydrogenase: MINS_42700.
* Aminoacetone => Methylglyoxal. Aminoacetone + H2O + Oxygen <=> Methylglyoxal + Ammonia + Hydrogen peroxide (R02529, EC 1.4.3.21, 1.4.3.4). Catalysed by monoamine oxidase: MINS_05610, MINS_18060; primary-amine oxidase: MINS_42690.
* L-Threonine => 2-Oxobutanoate. L-Threonine <=> 2-Oxobutanoate + Ammonia (R00996, EC 4.3.1.19). Catalysed by threonine dehydratase: ilvA.
* L-Serine => L-Cysteine. L-Serine + Hydrogen sulfide <=> L-Cysteine + H2O (R00891, EC 4.2.1.22). Catalysed by cystathionine beta-synthase: MINS_38760.
* L-Serine => Phosphatidylserine. CDP-diacylglycerol + L-Serine <=> CMP + Phosphatidylserine (R01800, EC 2.7.8.8). Catalysed by CDP-diacylglycerol---serine O-phosphatidyltransferase: MINS_10560.
* L-Serine => L-Tryptophan. L-Serine + Indoleglycerol phosphate <=> L-Tryptophan + D-Glyceraldehyde 3-phosphate + H2O (R02722, EC 4.2.1.20). Catalysed by tryptophan synthase alpha chain: trpA (MINS_25330); tryptophan synthase beta chain: trpB (MINS_25320).
* D-Glycerate => 2-Phospho-D-glycerate. D-Glycerate + ATP <=> 2-Phospho-D-glycerate + ADP (R08572, EC 2.7.1.165). Catalysed by glycerate 2-kinase: MINS_31760.
* 2-Phospho-D-glycerate <=> 3-Phospho-D-glycerate (R01518, EC 5.4.2.11). Catalysed by 2,3-bisphosphoglycerate-dependent phosphoglycerate mutase: gpmA (MINS_11140).

Modules complete in this genome
* Serine biosynthesis, glycerate-3P => serine (M00020)
* Threonine biosynthesis, aspartate => homoserine => threonine (M00018)
* Glycine cleavage system (M00621)
